L-arginine biosynthesis in Nocardia cyriacigeorgica GUH-2

Class: Amino-acid biosynthesis. Proteins placed by automatic annotation (unreviewed entries).

Sub-pathway: N(2)-acetyl-L-ornithine from L-glutamate
Step 1 of 4: amino-acid N-acetyltransferase (EC 2.3.1.1); glutamate N-acetyltransferase (EC 2.3.1.35). Genes: argJ (NOCYR_2151, H6R070)
  L-glutamate + acetyl-CoA = N-acetyl-L-glutamate + CoA + H(+) [RHEA:24292]
  N(2)-acetyl-L-ornithine + L-glutamate = N-acetyl-L-glutamate + L-ornithine [RHEA:15349]
Step 2 of 4: acetylglutamate kinase (EC 2.7.2.8). Genes: argB (NOCYR_2152, H6R071)
  N-acetyl-L-glutamate + ATP = N-acetyl-L-glutamyl 5-phosphate + ADP [RHEA:14629]
Step 3 of 4: N-acetyl-gamma-glutamyl-phosphate reductase (EC 1.2.1.38). Genes: argC (NOCYR_2150, H6R069)
  N-acetyl-L-glutamate 5-semialdehyde + phosphate + NADP(+) = N-acetyl-L-glutamyl 5-phosphate + NADPH + H(+) [RHEA:21588]
Step 4 of 4: acetylornithine transaminase (EC 2.6.1.11). Genes: argD (NOCYR_2153, H6R072)
  N(2)-acetyl-L-ornithine + 2-oxoglutarate = N-acetyl-L-glutamate 5-semialdehyde + L-glutamate [RHEA:18049]

Sub-pathway: carbamoyl phosphate from bicarbonate
Step 1 of 1: carbamoyl-phosphate synthase (glutamine-hydrolyzing) (EC 6.3.5.5). Genes: carA (NOCYR_3509, H6R193)
  hydrogencarbonate + L-glutamine + 2 ATP + H2O = carbamoyl phosphate + L-glutamate + 2 ADP + phosphate + 2 H(+) [RHEA:18633]
  L-glutamine + H2O = L-glutamate + NH4(+) [RHEA:15889]
Step 1 of 1: carbamoyl-phosphate synthase (glutamine-hydrolyzing) (EC 6.3.5.5); carbamoyl-phosphate synthase (ammonia) (EC 6.3.4.16). Genes: carB (NOCYR_3508, H6R192)
  hydrogencarbonate + L-glutamine + 2 ATP + H2O = carbamoyl phosphate + L-glutamate + 2 ADP + phosphate + 2 H(+) [RHEA:18633]
  hydrogencarbonate + NH4(+) + 2 ATP = carbamoyl phosphate + 2 ADP + phosphate + 2 H(+) [RHEA:18029]

Sub-pathway: L-arginine from L-ornithine and carbamoyl phosphate
Step 2 of 3: argininosuccinate synthase (EC 6.3.4.5). Genes: argG (NOCYR_2162, H6R081)
  L-citrulline + L-aspartate + ATP = 2-(N(omega)-L-arginino)succinate + AMP + diphosphate + H(+) [RHEA:10932]
Step 3 of 3: argininosuccinate lyase (EC 4.3.2.1). Genes: argH (NOCYR_2163, H6R082)
  2-(N(omega)-L-arginino)succinate = fumarate + L-arginine [RHEA:24020]

Not placed at a step:
Other members. Genes: argR (NOCYR_2155, H6R074)
